Phenylacetate degradation in Allolucifera butyrica

Class: Aromatic compound metabolism. Proteins placed by automatic annotation (unreviewed entries).

Member: phenylacetate--CoA ligase (EC 6.2.1.30). Genes: LUCI_2157 (A0A498R7N6)
  2-phenylacetate + ATP + CoA = phenylacetyl-CoA + AMP + diphosphate [RHEA:20956]
